Organism: Eucalyptus grandis

Inferred computationally, by protein orthology, from the curated rice pathway; names of forms and residue numbers follow that pathway's proteins.

Steps (the source gives no order):

1. Transcription of LIC
Outputs: LOC104435877
Location: nucleoplasm
Inhibitors (-): BZR/BES
Where:
  BZR/BES = any of Homologues of BES like (LOC_Os07g39220), LOC104450071
  Homologues of BES like (LOC_Os07g39220) = any of LOC104448733, LOC104456849
Follows, from another pathway: Phospho BZR/BES is dephosphorylated

2. Transcription of HSFA2D
Outputs: Homologues of HSFA2D
Location: nucleoplasm
Where:
  Homologues of HSFA2D = any of HSFA2D (LOC104414754), HSFA2D (LOC104426633)

3. Transcription of WOX6
Outputs: WOX6 (LOC104443380)
Location: nucleoplasm
Inhibitors (-): OsHOX1-OsHOX28
Where:
  OsHOX1-OsHOX28 = complex of OsHOX1 (LOC104441939), Ghost homologue of OsHOX28

4. Expression of SAUR39
Outputs: Homologues of SAUR39
Location: cytosol
Where:
  Homologues of SAUR39 = any of SAUR39 (EUGRSUZ_G01815), SAUR39 (EUGRSUZ_G01828), SAUR39 (LOC104455532)

5. Expression of OsEXPA5
Outputs: Homologues of EXPB5
Location: basolateral plasma membrane
Where:
  Homologues of EXPB5 = any of EXPB5 (LOC104444460), EXPB5 (EUGRSUZ_E01626), EXPB5 (LOC104444462), EXPB5 (EUGRSUZ_E01616), EXPB5 (LOC104444457), EXPB5 (LOC104444465), EXPB5 (LOC104444461), EXPB5 (LOC104424356), EXPB5 (LOC104444454)

Genes (20): EUGRSUZ_E01616, EUGRSUZ_E01626, EUGRSUZ_G01815, EUGRSUZ_G01828, LOC104414754, LOC104424356, LOC104426633, LOC104435877, LOC104441939, LOC104443380, LOC104444454, LOC104444457, LOC104444460, LOC104444461, LOC104444462, LOC104444465, LOC104448733, LOC104450071, LOC104455532, LOC104456849

Pathway: Shoot (tiller) formation and regulation of tiller angle
Plant Reactome R-EGR-9924451; GO: gravitropism (GO:0009630)

Parent pathway: Shoot gravitropism: development, growth, and architecture of shoot in response to gravity